Peptidoglycan biosynthesis in Methanosarcina vacuolata Z-761

Class: Cell wall biogenesis. Proteins placed by automatic annotation (unreviewed entries).

Member: UDP-N-acetylmuramate dehydrogenase (EC 1.3.1.98). Genes: MSVAZ_0847 (A0A0E3LGU2)
  UDP-N-acetyl-alpha-D-muramate + NADP(+) = UDP-N-acetyl-3-O-(1-carboxyvinyl)-alpha-D-glucosamine + NADPH + H(+) [RHEA:12248]
